One subsystem of Gut microbiome atlas model msp_0957, a genome-scale metabolic model of unclassified Ruminococcaceae (metagenomic species pangenome msp_0957): 4 reactions.
The model file names no subsystems; reactions are grouped by the subsystem or pathway that their identifiers have in BiGG, VMH, KEGG or MetaCyc, so a group may be only a fragment of its pathway.

1. Taurocholate amidohydrolase, EC 3.5.1.24
   H2O + Taurocholate <-> Taurine + Cholate  (cytosol)

2. chenodeoxycholoyltaurine amidohydrolase, EC 3.5.1.24, 3.5.1.74
   H2O + Taurochenodeoxycholate <-> Taurine + Chenodiol  (cytosol)

3. Glycochenodeoxycholate amidohydrolase, EC 3.5.1.24
   H2O + Glycochenodeoxycholate <-> Glycine + Chenodiol  (cytosol)

4. Glycocholate amidohydrolase, EC 3.5.1.24
   H2O + Glycocholate <-> Glycine + Cholate  (cytosol)

Subsystem: Primary bile acid biosynthesis